MapMan bin: External stimuli response > carbon dioxide > sensing and signalling > signal transducer kinase (HT1)
Species: Oryza alta
Database: MapMan bin assignment (PLAZA 5.0)
Identifier: 26.2.1.2
Parent bin: External stimuli response > carbon dioxide > sensing and signalling

Genes assigned to this bin (2):
- GWHGAZTO088517
- GWHGAZTO039742
